L-histidine degradation into L-glutamate in Pyxidicoccus fallax

Class: Amino-acid degradation. Proteins placed by automatic annotation (unreviewed entries).

Sub-pathway: N-formimidoyl-L-glutamate from L-histidine
Step 1 of 3: histidine ammonia-lyase (EC 4.3.1.3). Genes: hutH (HG543_49755, A0A848M000)
  L-histidine = trans-urocanate + NH4(+) [RHEA:21232]
Step 2 of 3: urocanate hydratase (EC 4.2.1.49). Genes: hutU (HG543_06025, A0A848LC75)
  4-imidazolone-5-propanoate = trans-urocanate + H2O [RHEA:13101]
Step 3 of 3: imidazolonepropionase (EC 3.5.2.7). Genes: hutI (HG543_06015, A0A848LCG4)
  4-imidazolone-5-propanoate + H2O = N-formimidoyl-L-glutamate [RHEA:23660]
